GMP biosynthesis in Tepidibacillus decaturensis

Class: Purine metabolism. Proteins placed by automatic annotation (unreviewed entries).

Sub-pathway: GMP from XMP (L-Gln route)
Step 1 of 1: GMP synthase (glutamine-hydrolyzing) (EC 6.3.5.2). Genes: guaA (U473_14050, A0A135L0W4)
  XMP + L-glutamine + ATP + H2O = GMP + L-glutamate + AMP + diphosphate + 2 H(+) [RHEA:11680]
